Protein lipoylation via exogenous pathway in Ogataea arabinofermentans

Class: Protein modification. Proteins placed by automatic annotation (unreviewed entries).

Other members. Genes: CANARDRAFT_200811 (A0A1E4SYB8)
